# Citrate cycle (TCA cycle) - Stenotrophomonas indicatrix
KEGG pathway sinc00020
Organism: Stenotrophomonas indicatrix (Prokaryotes > Bacteria > other Gammaproteobacteria > Stenotrophomonas)
Projected from a reference pathway through KEGG orthologs, so not all of it need apply to this organism.
Class: Metabolism > Carbohydrate metabolism

The citrate cycle (TCA cycle, Krebs cycle) is an important aerobic pathway for the final steps of the oxidation of carbohydrates and fatty acids. The cycle starts with acetyl-CoA, the activated form of acetate, derived from glycolysis and pyruvate oxidation for carbohydrates and from beta oxidation of fatty acids. The two-carbon acetyl group in acetyl-CoA is transferred to the four-carbon compound of oxaloacetate to form the six-carbon compound of citrate. In a series of reactions two carbons in citrate are oxidized to CO2 and the reaction pathway supplies NADH for use in the oxidative phosphorylation and other metabolic processes. The pathway also supplies important precursor metabolites including 2-oxoglutarate. At the end of the cycle the remaining four-carbon part is transformed back to oxaloacetate. According to the genome sequence data, many organisms seem to lack genes for the full cycle, but contain genes for specific segments.

Citrate cycle (TCA cycle, Krebs cycle) (module M00009, complete in this genome)
1. Acetyl-CoA + Oxaloacetate <=> Citrate. Citrate + CoA <=> Acetyl-CoA + H2O + Oxaloacetate (R00351, EC 2.3.3.1). Catalysed by citrate synthase: gltA (DAIF1_33810).
2. Citrate <=> Isocitrate. Citrate <=> cis-Aconitate + H2O (R01325, EC 4.2.1.3). Catalysed by aconitate hydratase: acn (DAIF1_20070); aconitate hydratase 2 / 2-methylisocitrate dehydratase: acnB (DAIF1_20110). Then: Isocitrate <=> cis-Aconitate + H2O (R01900, EC 4.2.1.3). Catalysed by aconitate hydratase: acn; aconitate hydratase 2 / 2-methylisocitrate dehydratase: acnB. Alternatively: Citrate <=> Isocitrate (R01324, EC 4.2.1.3). Catalysed by aconitate hydratase: acn; aconitate hydratase 2 / 2-methylisocitrate dehydratase: acnB.
3. Isocitrate => 2-Oxoglutarate. Isocitrate + NADP+ <=> Oxalosuccinate + NADPH + H+ (R01899, EC 1.1.1.42). Catalysed by isocitrate dehydrogenase: icd (DAIF1_38090). Then: Oxalosuccinate <=> 2-Oxoglutarate + CO2 (R00268, EC 1.1.1.42). Catalysed by isocitrate dehydrogenase: icd. Alternatively: Isocitrate + NADP+ <=> 2-Oxoglutarate + CO2 + NADPH + H+ (R00267, EC 1.1.1.42). Catalysed by isocitrate dehydrogenase: icd. Alternatively: Isocitrate + NAD+ <=> 2-Oxoglutarate + CO2 + NADH + H+ (R00709, EC 1.1.1.41). Catalysed by isocitrate dehydrogenase (NAD+): hicd (DAIF1_08850).
4. 2-Oxoglutarate + Enzyme N6-(lipoyl)lysine => [Dihydrolipoyllysine-residue succinyltransferase] S-succinyldihydrolipoyllysine. 2-Oxoglutarate + Thiamin diphosphate <=> 3-Carboxy-1-hydroxypropyl-ThPP + CO2 (R00621, EC 1.2.4.2). Catalysed by 2-oxoglutarate dehydrogenase E1 component: sucA (DAIF1_27310). Then: 3-Carboxy-1-hydroxypropyl-ThPP + Enzyme N6-(lipoyl)lysine <=> [Dihydrolipoyllysine-residue succinyltransferase] S-succinyldihydrolipoyllysine + Thiamin diphosphate (R03316, EC 1.2.4.2). Catalysed by 2-oxoglutarate dehydrogenase E1 component: sucA. Alternatively: 2-Oxoglutarate + Enzyme N6-(lipoyl)lysine <=> [Dihydrolipoyllysine-residue succinyltransferase] S-succinyldihydrolipoyllysine + CO2 (R01700, EC 1.2.4.2). Catalysed by 2-oxoglutarate dehydrogenase E1 component: sucA.
5. [Dihydrolipoyllysine-residue succinyltransferase] S-succinyldihydrolipoyllysine <=> Succinyl-CoA + Enzyme N6-(dihydrolipoyl)lysine. Succinyl-CoA + Enzyme N6-(dihydrolipoyl)lysine <=> CoA + [Dihydrolipoyllysine-residue succinyltransferase] S-succinyldihydrolipoyllysine (R02570, EC 2.3.1.61). Catalysed by 2-oxoglutarate dehydrogenase E2 component (dihydrolipoamide succinyltransferase): sucB (DAIF1_27320).
6. Enzyme N6-(dihydrolipoyl)lysine <=> Enzyme N6-(lipoyl)lysine. Enzyme N6-(dihydrolipoyl)lysine + NAD+ <=> Enzyme N6-(lipoyl)lysine + NADH + H+ (R07618, EC 1.8.1.4). Catalysed by dihydrolipoyl dehydrogenase: lpd (DAIF1_27330), sthA (DAIF1_36440).
7. Succinyl-CoA <=> Succinate. ATP + Succinate + CoA <=> ADP + Orthophosphate + Succinyl-CoA (R00405, EC 6.2.1.5). Catalysed by succinyl-CoA synthetase alpha subunit: sucD (DAIF1_33000); succinyl-CoA synthetase beta subunit: sucC (DAIF1_33010). Alternatively: Succinyl-CoA + Acetate <=> Acetyl-CoA + Succinate (R10343, EC 2.8.3.18). Catalysed by succinyl-CoA:acetate CoA-transferase: DAIF1_04060.
8. Succinate <=> Fumarate. Quinone + Succinate <=> Hydroquinone + Fumarate (R02164, EC 1.3.5.1). Catalysed by succinate dehydrogenase flavoprotein subunit: sdhA (DAIF1_16250); succinate dehydrogenase iron-sulfur subunit: sdhB (DAIF1_16260); succinate dehydrogenase cytochrome b subunit: sdhC (DAIF1_16230); succinate dehydrogenase membrane anchor subunit: DAIF1_16240.
9. Fumarate <=> (S)-Malate. (S)-Malate <=> Fumarate + H2O (R01082, EC 4.2.1.2). Catalysed by fumarate hydratase, class I: fumA (DAIF1_27560); fumarate hydratase, class II: fumC (DAIF1_27270).
10. (S)-Malate => Oxaloacetate. (S)-Malate + NAD+ <=> Oxaloacetate + NADH + H+ (R00342, EC 1.1.1.37). Catalysed by malate dehydrogenase: mdh (DAIF1_08480). Alternatively: (S)-Malate + Quinone <=> Oxaloacetate + Hydroquinone (R00361, EC 1.1.5.4). Catalysed by malate dehydrogenase (quinone): mqo (DAIF1_11470).

Pyruvate oxidation, pyruvate => acetyl-CoA (module M00307, complete in this genome)
1. Pyruvate + Thiamin diphosphate => 2-(alpha-Hydroxyethyl)thiamine diphosphate. Pyruvate + Thiamin diphosphate <=> 2-(alpha-Hydroxyethyl)thiamine diphosphate + CO2 (R00014, EC 1.2.4.1). Catalysed by pyruvate dehydrogenase E1 component: aceE_1 (DAIF1_04200), aceE_2 (DAIF1_15740).
2. 2-(alpha-Hydroxyethyl)thiamine diphosphate + Enzyme N6-(lipoyl)lysine <=> [Dihydrolipoyllysine-residue acetyltransferase] S-acetyldihydrolipoyllysine + Thiamin diphosphate (R03270, EC 1.2.4.1). Catalysed by pyruvate dehydrogenase E1 component: aceE_1, aceE_2.
3. [Dihydrolipoyllysine-residue acetyltransferase] S-acetyldihydrolipoyllysine <=> Acetyl-CoA + Enzyme N6-(dihydrolipoyl)lysine. Acetyl-CoA + Enzyme N6-(dihydrolipoyl)lysine <=> CoA + [Dihydrolipoyllysine-residue acetyltransferase] S-acetyldihydrolipoyllysine (R02569, EC 2.3.1.12). Catalysed by pyruvate dehydrogenase E2 component (dihydrolipoyllysine-residue acetyltransferase): DAIF1_17620, aceF (DAIF1_36450).
Alternative to steps 1-3: Pyruvate => Acetyl-CoA. Pyruvate + CoA + NAD+ <=> Acetyl-CoA + CO2 + NADH + H+ (R00209, EC 1.2.1.104). Catalysed by pyruvate dehydrogenase E1 component: aceE_1, aceE_2; dihydrolipoyl dehydrogenase: lpd, sthA; pyruvate dehydrogenase E2 component (dihydrolipoyllysine-residue acetyltransferase): DAIF1_17620, aceF.
4. Enzyme N6-(dihydrolipoyl)lysine <=> Enzyme N6-(lipoyl)lysine. Reaction R07618 (lpd, sthA), as in step 6 of module M00009.

Modules complete in this genome
Citrate cycle, first carbon oxidation, oxaloacetate => 2-oxoglutarate (M00010)
Citrate cycle, second carbon oxidation, 2-oxoglutarate => oxaloacetate (M00011)
Citrate cycle (TCA cycle, Krebs cycle) (M00009)
Pyruvate oxidation, pyruvate => acetyl-CoA (M00307)
Methylcitrate cycle (M00982)
